Organism: Allopontixanthobacter confluentis. Proteins placed by automatic annotation (unreviewed entries).

Member: D-alanine--D-alanine ligase (EC 6.3.2.4). Genes: ddl (GRI44_01785, A0A6L7GDD1)
  2 D-alanine + ATP = D-alanyl-D-alanine + ADP + phosphate + H(+) [RHEA:11224]
Member: UDP-N-acetylmuramate dehydrogenase (EC 1.3.1.98). Genes: murB (GRI44_01780, A0A6L7GDB4)
  UDP-N-acetyl-alpha-D-muramate + NADP(+) = UDP-N-acetyl-3-O-(1-carboxyvinyl)-alpha-D-glucosamine + NADPH + H(+) [RHEA:12248]
Member: glutamate racemase (EC 5.1.1.3). Genes: murI (GRI44_03755, A0A6L7GEF1)
  L-glutamate = D-glutamate [RHEA:12813]
Member: UDP-N-acetylmuramoyl-L-alanine--D-glutamate ligase (EC 6.3.2.9). Genes: murD (GRI44_01760, A0A6L7GFP3)
  UDP-N-acetyl-alpha-D-muramoyl-L-alanine + D-glutamate + ATP = UDP-N-acetyl-alpha-D-muramoyl-L-alanyl-D-glutamate + ADP + phosphate + H(+) [RHEA:16429]
Member: UDP-N-acetylglucosamine 1-carboxyvinyltransferase (EC 2.5.1.7). Genes: murA (GRI44_11455, A0A6L7GIG2)
  phosphoenolpyruvate + UDP-N-acetyl-alpha-D-glucosamine = UDP-N-acetyl-3-O-(1-carboxyvinyl)-alpha-D-glucosamine + phosphate [RHEA:18681]
Member: UDP-N-acetylmuramate--L-alanine ligase (EC 6.3.2.8). Genes: murC (GRI44_01775, A0A6L7GE65)
  UDP-N-acetyl-alpha-D-muramate + L-alanine + ATP = UDP-N-acetyl-alpha-D-muramoyl-L-alanine + ADP + phosphate + H(+) [RHEA:23372]
Member: UDP-N-acetylmuramoyl-L-alanyl-D-glutamate--2,6-diaminopimelate ligase (EC 6.3.2.13). Genes: murE (GRI44_01745, A0A6L7GEG5)
  UDP-N-acetyl-alpha-D-muramoyl-L-alanyl-D-glutamate + meso-2,6-diaminopimelate + ATP = UDP-N-acetyl-alpha-D-muramoyl-L-alanyl-gamma-D-glutamyl-meso-2,6-diaminopimelate + ADP + phosphate + H(+) [RHEA:23676]
Member: peptidoglycan glycosyltransferase (EC 2.4.99.28). Genes: mtgA (GRI44_01200, A0A6L7GCM3), rodA (GRI44_04620, A0A6L7GDL5), GRI44_02865 (A0A6L7GDY0), GRI44_05685 (A0A6L7GE59), GRI44_13660 (A0A6L7GJV6)
  [GlcNAc-(1->4)-Mur2Ac(oyl-L-Ala-gamma-D-Glu-L-Lys-D-Ala-D-Ala)](n)-di-trans,octa-cis-undecaprenyl diphosphate + beta-D-GlcNAc-(1->4)-Mur2Ac(oyl-L-Ala-gamma-D-Glu-L-Lys-D-Ala-D-Ala)-di-trans,octa-cis-undecaprenyl diphosphate = [GlcNAc-(1->4)-Mur2Ac(oyl-L-Ala-gamma-D-Glu-L-Lys-D-Ala-D-Ala)](n+1)-di-trans,octa-cis-undecaprenyl diphosphate + di-trans,octa-cis-undecaprenyl diphosphate + H(+) [RHEA:23708]
Member: UDP-N-acetylmuramoyl-tripeptide--D-alanyl-D-alanine ligase (EC 6.3.2.10). Genes: murF (GRI44_01750, A0A6L7GC06)
  D-alanyl-D-alanine + UDP-N-acetyl-alpha-D-muramoyl-L-alanyl-gamma-D-glutamyl-meso-2,6-diaminopimelate + ATP = UDP-N-acetyl-alpha-D-muramoyl-L-alanyl-gamma-D-glutamyl-meso-2,6-diaminopimeloyl-D-alanyl-D-alanine + ADP + phosphate + H(+) [RHEA:28374]
Member: phospho-N-acetylmuramoyl-pentapeptide-transferase (EC 2.7.8.13). Genes: mraY (GRI44_01755, A0A6L7GCZ3)
  UDP-N-acetyl-alpha-D-muramoyl-L-alanyl-gamma-D-glutamyl-meso-2,6-diaminopimeloyl-D-alanyl-D-alanine + di-trans,octa-cis-undecaprenyl phosphate = di-trans,octa-cis-undecaprenyl diphospho-N-acetyl-alpha-D-muramoyl-L-alanyl-D-glutamyl-meso-2,6-diaminopimeloyl-D-alanyl-D-alanine + UMP [RHEA:28386]
Member: undecaprenyldiphospho-muramoylpentapeptide beta-N-acetylglucosaminyltransferase (EC 2.4.1.227). Genes: murG (GRI44_01770, A0A6L7GBY3)
  di-trans,octa-cis-undecaprenyl diphospho-N-acetyl-alpha-D-muramoyl-L-alanyl-D-glutamyl-meso-2,6-diaminopimeloyl-D-alanyl-D-alanine + UDP-N-acetyl-alpha-D-glucosamine = di-trans,octa-cis-undecaprenyl diphospho-[N-acetyl-alpha-D-glucosaminyl-(1->4)]-N-acetyl-alpha-D-muramoyl-L-alanyl-D-glutamyl-meso-2,6-diaminopimeloyl-D-alanyl-D-alanine + UDP + H(+) [RHEA:31227]
Other members. Genes: GRI44_00825 (A0A6L7GB48), GRI44_01945 (A0A6L7GC84), GRI44_04130 (A0A6L7GEL3), GRI44_05000 (A0A6L7GFR0), amj (GRI44_11190, A0A6L7GGX2), GRI44_12565 (A0A6L7GJ24), GRI44_12965 (A0A6L7GJG8), murJ (GRI44_12495, A0A6L7GLP8)

Pathway: peptidoglycan biosynthesis (cell wall biogenesis) in Allopontixanthobacter confluentis.
